DTTP biosynthesis in Erythrobacter sanguineus

Class: Pyrimidine metabolism. Proteins placed by automatic annotation (unreviewed entries).

Member: thymidylate synthase (EC 2.1.1.45). Genes: thyA (SAMN02745193_00377, A0A1M7RU73)
  dUMP + (6R)-5,10-methylene-5,6,7,8-tetrahydrofolate = 7,8-dihydrofolate + dTMP [RHEA:12104]
